# Cysteine and methionine metabolism - Marinimicrobium sp. C6131
KEGG pathway mke00270
Organism: Marinimicrobium sp. C6131 (Prokaryotes > Bacteria > other Gammaproteobacteria > Marinimicrobium)
The steps and any description are KEGG's general ones. This genome's genes are matched to them by orthology.
Class: Metabolism > Amino acid metabolism

[Methionine biosynthesis, aspartate => homoserine => methionine (module M00017, partly present)]
(1) L-Aspartate => 4-Phospho-L-aspartate. ATP + L-Aspartate <=> ADP + 4-Phospho-L-aspartate (R00480, EC 2.7.2.4). Catalysed by aspartate kinase: OOT55_03000, OOT55_04795.
(2) 4-Phospho-L-aspartate => L-Aspartate 4-semialdehyde. L-Aspartate 4-semialdehyde + Orthophosphate + NADP+ <=> 4-Phospho-L-aspartate + NADPH + H+ (R02291, EC 1.2.1.11). Catalysed by aspartate-semialdehyde dehydrogenase: asd (OOT55_06155).
(3) L-Aspartate 4-semialdehyde <=> L-Homoserine. L-Homoserine + NAD+ <=> L-Aspartate 4-semialdehyde + NADH + H+ (R01773, EC 1.1.1.3). Catalysed by homoserine dehydrogenase: OOT55_03730. Alternatively: L-Homoserine + NADP+ <=> L-Aspartate 4-semialdehyde + NADPH + H+ (R01775, EC 1.1.1.3). Catalysed by homoserine dehydrogenase: OOT55_03730.
(4) L-Homoserine <=> O-Succinyl-L-homoserine. Succinyl-CoA + L-Homoserine <=> CoA + O-Succinyl-L-homoserine (R01777, EC 2.3.1.46). Catalysed by homoserine O-acetyltransferase/O-succinyltransferase: OOT55_11875.
(5) O-Succinyl-L-homoserine => L-Cystathionine. Reaction R03260. No gene is listed for this step.
(6) From the product of step 3: L-Homoserine => O-Phospho-L-homoserine. Reaction R01771. No gene is listed for this step.
(7) O-Phospho-L-homoserine => L-Cystathionine. Reaction R13363. No gene is listed for this step.
(8) L-Cystathionine => L-Homocysteine. Reaction R01286. No gene is listed for this step.
(9) L-Homocysteine => L-Methionine. 5-Methyltetrahydrofolate + L-Homocysteine <=> Tetrahydrofolate + L-Methionine (R00946, EC 2.1.1.13). Catalysed by 5-methyltetrahydrofolate--homocysteine methyltransferase: metH (OOT55_04250). Alternatively: 5-Methyltetrahydropteroyltri-L-glutamate + L-Homocysteine <=> Tetrahydropteroyltri-L-glutamate + L-Methionine (R04405, EC 2.1.1.14). Catalysed by 5-methyltetrahydropteroyltriglutamate--homocysteine methyltransferase: metE (OOT55_02195).

[Methionine degradation (module M00035, partly present)]
(1) L-Methionine => S-Adenosyl-L-methionine. Orthophosphate + Diphosphate + S-Adenosyl-L-methionine <=> ATP + L-Methionine + H2O (R00177, EC 2.5.1.6). Catalysed by S-adenosylmethionine synthetase: metK (OOT55_12140).
(2) S-Adenosyl-L-methionine => S-Adenosyl-L-homocysteine. S-Adenosyl-L-methionine + DNA cytosine <=> S-Adenosyl-L-homocysteine + 5-Methylcytosine in DNA (R04858, EC 2.1.1.37). Catalysed by DNA (cytosine-5)-methyltransferase 1: OOT55_16475.
(3) S-Adenosyl-L-homocysteine => L-Homocysteine. S-Adenosyl-L-homocysteine + H2O <=> Adenosine + L-Homocysteine (R00192, EC 3.13.2.1). Catalysed by adenosylhomocysteinase: ahcY (OOT55_12145).
(4) L-Serine + L-Homocysteine => L-Cystathionine. Reaction R01290. No gene is listed for this step.

[Further reactions]
  5'-Methylthioadenosine => S-Methyl-5-thio-D-ribose 1-phosphate. 5'-Methylthioadenosine + Orthophosphate <=> Adenine + S-Methyl-5-thio-D-ribose 1-phosphate (R01402, EC 2.4.2.28). Catalysed by purine-nucleoside/S-methyl-5'-thioadenosine phosphorylase / adenosine deaminase: pgeF (OOT55_01205).
  L-Cystathionine <=> L-Cysteine. L-Cystathionine + H2O <=> L-Cysteine + Ammonia + 2-Oxobutanoate (R01001, EC 4.4.1.1). Catalysed by cystathionine gamma-lyase: OOT55_10755.
  L-Serine <=> O-Acetyl-L-serine. L-Serine + Acetyl-CoA <=> O-Acetyl-L-serine + CoA (R00586, EC 2.3.1.30). Catalysed by serine O-acetyltransferase: cysE (OOT55_08940), cysE (OOT55_10075).
  Methanethiol => L-Methionine. O-Acetyl-L-homoserine + Methanethiol <=> L-Methionine + Acetate (R00651, EC 2.5.1.49). Catalysed by O-acetylhomoserine (thiol)-lyase: OOT55_10510.
  5'-Methylthioadenosine => 5'-S-Methyl-5'-thioinosine. 5'-Methylthioadenosine + H2O <=> 5'-S-Methyl-5'-thioinosine + Ammonia (R09660, EC 3.5.4.31). Catalysed by 5-methylthioadenosine/S-adenosylhomocysteine deaminase: OOT55_04160.
  S-Inosyl-L-homocysteine => S-Adenosyl-L-homocysteine. S-Adenosyl-L-homocysteine + H2O <=> S-Inosyl-L-homocysteine + Ammonia (R00193, EC 3.5.4.28). Catalysed by 5-methylthioadenosine/S-adenosylhomocysteine deaminase: OOT55_04160.
  L-Homoserine => O-Acetyl-L-homoserine. Acetyl-CoA + L-Homoserine <=> CoA + O-Acetyl-L-homoserine (R01776, EC 2.3.1.31). Catalysed by homoserine O-acetyltransferase/O-succinyltransferase: OOT55_11875.
  O-Acetyl-L-homoserine => L-Homocysteine. O-Acetyl-L-homoserine + Hydrogen sulfide <=> L-Homocysteine + Acetate (R01287, EC 2.5.1.49). Catalysed by O-acetylhomoserine (thiol)-lyase: OOT55_10510.
  O-Acetyl-L-homoserine => L-Homocysteine. O-Acetyl-L-homoserine + Thiosulfate + Thioredoxin + H+ <=> L-Homocysteine + Sulfite + Thioredoxin disulfide + Acetate (R02026). Catalysed by O-acetylhomoserine (thiol)-lyase: OOT55_10510.
  2-Oxobutanoate <=> (S)-2-Aminobutanoate. (S)-2-Aminobutanoate + 2-Oxoglutarate <=> 2-Oxobutanoate + L-Glutamate (R10991, EC 2.6.1.42). Catalysed by branched-chain amino acid aminotransferase: OOT55_11485.
  (S)-2-Aminobutanoate => gamma-L-Glutamyl-L-2-aminobutyrate. ATP + L-Glutamate + (S)-2-Aminobutanoate <=> ADP + Orthophosphate + gamma-L-Glutamyl-L-2-aminobutyrate (R10993, EC 6.3.2.2). Catalysed by glutamate---cysteine ligase: gshA (OOT55_15075).
  O-Succinyl-L-homoserine => L-Homocysteine. O-Succinyl-L-homoserine + Hydrogen sulfide <=> L-Homocysteine + Succinate (R01288, EC 2.5.1.-). Catalysed by O-succinylhomoserine sulfhydrylase: OOT55_06100.
  L-Cysteine <=> Pyruvate. L-Cysteine + H2O <=> Hydrogen sulfide + Pyruvate + Ammonia (R00782, EC 4.4.1.1). Catalysed by cystathionine gamma-lyase: OOT55_10755.
  3-Sulfino-L-alanine => 3-Sulfinylpyruvate. 3-Sulfino-L-alanine + 2-Oxoglutarate <=> 3-Sulfinylpyruvate + L-Glutamate (R02619, EC 2.6.1.1). Catalysed by aspartate aminotransferase: OOT55_09355.
  Mercaptopyruvate => Pyruvate. Mercaptopyruvate + Thioredoxin <=> Hydrogen sulfide + Pyruvate + Thioredoxin disulfide (R03105, EC 2.8.1.2). Catalysed by thiosulfate/3-mercaptopyruvate sulfurtransferase: OOT55_10265.
  L-Cysteine <=> Mercaptopyruvate. L-Cysteine + 2-Oxoglutarate <=> Mercaptopyruvate + Glutamate (R00896, EC 2.6.1.1). Catalysed by aspartate aminotransferase: OOT55_09355.
  L-Cysteate <=> 3-Sulfopyruvate. L-Cysteate + 2-Oxoglutarate <=> 3-Sulfopyruvate + L-Glutamate (R02433, EC 2.6.1.1). Catalysed by aspartate aminotransferase: OOT55_09355.
  L-Cystine => Thiocysteine. L-Cystine + H2O <=> Pyruvate + Ammonia + Thiocysteine (R02408, EC 4.4.1.1). Catalysed by cystathionine gamma-lyase: OOT55_10755.
  O-Phospho-L-serine <=> 3-Phosphonooxypyruvate. O-Phospho-L-serine + 2-Oxoglutarate <=> 3-Phosphonooxypyruvate + L-Glutamate (R04173, EC 2.6.1.52). Catalysed by phosphoserine aminotransferase: OOT55_03815.
  3-Phosphonooxypyruvate <=> 3-Phospho-D-glycerate. 3-Phospho-D-glycerate + NAD+ <=> 3-Phosphonooxypyruvate + NADH + H+ (R01513, EC 1.1.1.95). Catalysed by D-3-phosphoglycerate dehydrogenase / 2-oxoglutarate reductase: OOT55_03820, serA (OOT55_11965).
  O-Acetyl-L-serine => S-Sulfo-L-cysteine. O-Acetyl-L-serine + Thiosulfate <=> S-Sulfo-L-cysteine + Acetate (R03132, EC 2.5.1.144). Catalysed by S-sulfo-L-cysteine synthase (O-acetyl-L-serine-dependent): cysM (OOT55_06935).
  (2R)-3-Sulfolactate <=> 3-Sulfopyruvate. (2R)-3-Sulfolactate + NAD+ <=> 3-Sulfopyruvate + NADH + H+ (R07136, EC 1.1.1.37). Catalysed by malate dehydrogenase: OOT55_06355.
